MapMan bin: Lipid metabolism > lipid degradation > fatty acid degradation > auxiliary degradation activities > dodecenoyl-CoA isomerase
Species: Punica granatum
Database: MapMan bin assignment (PLAZA 5.0)
Identifier: 5.7.3.5.1
Parent bin: Lipid metabolism > lipid degradation > fatty acid degradation > auxiliary degradation activities

Genes assigned to this bin (4):
PGR031G0448, PGR044G0149, PGR044G0512, PGR044G2295
